MapMan bin: Cellular respiration > oxidative phosphorylation > NADH dehydrogenase complex > non-core modules > component P1
Species: Oryza sativa Kitaake
Database: MapMan bin assignment (PLAZA 5.0)
Identifier: 2.4.1.4.8
Parent bin: Cellular respiration > oxidative phosphorylation > NADH dehydrogenase complex > non-core modules

Genes assigned to this bin (1):
- OsKitaake03g294700
